EMBL GEMs Cruoricaptor ignavus DSM 25479: Reactions with no subsystem
Organism: Cruoricaptor ignavus DSM 25479
13 reactions and 8 genes.

1. Oxygen Independent coproporphyrinogen-III oxidase
   2 S-Adenosyl-L-methionine + Coproporphyrinogen III + 2 NADPH + 2 Ferredoxin (oxidized form 4:2) => 2 CO2 + 2 5'-Deoxyadenosine + 2 H+ + 2 L-Methionine + 2 NADP+ + Protoporphyrinogen IX + 2 Ferredoxin (reduced form 4:2)  (cytosol)
   Genes: WP_073177314.1

2. Biomass reaction
   0.000215957 10-Formyltetrahydrofolate + 0.497466 L-Alanine + 0.000215957 S-Adenosyl-L-methionine + 0.286451 L-Arginine + 0.233442 L-Asparagine + 0.233442 L-Aspartate + 52.4155 ATP + 0.00504062 Calcium + 0.00504062 Chloride + 0.000557809 CoA + 9.68419e-05 Co2+ + 0.129292 CTP + 0.000686609 Cu2+ + 0.0886878 L-Cysteine + 0.0253397 DATP + 0.0261638 DCTP + 0.0261638 DGTP + 0.0253397 DTTP + 0.000215957 FAD + 0.00650293 Fe2+ + 0.00756142 Fe3+ + 0.254849 L-Glutamine + 0.254849 L-Glutamate + 0.59329 Glycine + 0.208303 GTP + 47.0666 H2O + 0.0917461 L-Histidine + 0.281354 L-Isoleucine + 0.189029 Potassium + 0.436303 L-Leucine + 0.332324 L-Lysine + 0.148832 L-Methionine + 0.00840103 Magnesium + 0.000215957 5,10-Methylenetetrahydrofolate + 0.000669178 Mn2+ + 9.68419e-05 Menaquinol 8 + 0.00177318 NAD+ + 0.000432883 NADP+ + 0.179414 L-Phenylalanine + 0.214074 L-Proline + 0.000215957 Pyridoxal 5'-phosphate + 0.000215957 Riboflavin + 0.208977 L-Serine + 0.004201 Sulfate + 0.000215957 5,6,7,8-Tetrahydrofolate + 0.000215957 Thiamine diphosphate + 0.245675 L-Threonine + 0.0550478 L-Tryptophan + 0.133541 L-Tyrosine + 0.0968419 Undecaprenyl-diphospho-N-acetylmuramoyl-(N-acetylglucosamine)-L-ala-D-glu-meso-2,6-diaminopimeloyl-D-ala-D-ala + 0.139553 UTP + 0.409798 L-Valine + 0.000330231 Zinc => 52.2462 ADP + 52.2462 H+ + 52.242 Phosphate + 0.749462 Diphosphate  (cytosol)

3. Cystathionine b synthase
   L-Homocysteine + L-Serine => H2O + L Cystathionine  (cytosol)

4. Cystathionine g lyase
   H2O + L Cystathionine => 2-Oxobutanoate + L-Cysteine + Ammonium  (cytosol)
   Genes: WP_073180617.1

5. 3 hydroxyacyl CoA dehydratase  3 hydroxydodecanoyl CoA
   (S)-3-Hydroxydodecanoyl-CoA <=> H2O + Trans Dodec 2 enoyl CoA  (cytosol)

6. Glutathione peroxidase
   Oxidized glutathione + 2 H2O <=> 2 Reduced glutathione + Hydrogen peroxide  (extracellular space)
   Genes: WP_073180552.1

7. 3 hydroxyacyl CoA dehydrogenase  acetoacetyl CoA
   Acetoacetyl-CoA + H+ + NADH <=> NAD+ + S 3 Hydroxybutyryl CoA  (cytosol)
   Genes: WP_073178157.1 or WP_073179416.1

8. 3 hydroxyacyl CoA dehydratase  3 hydroxybutanoyl CoA
   S 3 Hydroxybutyryl CoA <=> Crotonoyl-CoA + H2O  (cytosol)

9. Hydroxymethylglutaryl CoA synthase (ir), EC 2.3.3.10
   Acetoacetyl-CoA + Acetyl-CoA + H2O => CoA + H+ + Hydroxymethylglutaryl CoA  (cytosol)

10. Hydroxymethylglutaryl CoA reductase (ir), EC 1.1.1.34
   2 H+ + 2 NADPH + Hydroxymethylglutaryl CoA => CoA + 2 NADP+ + R Mevalonate  (cytosol)
   Genes: WP_073180181.1

11. Phosphoglycerate kinase
   3-Phospho-D-glyceroyl phosphate + ADP <=> 3-Phospho-D-glycerate + ATP  (cytosol)
   Genes: WP_073180020.1

12. Phosphoglycerate mutase, EC 5.4.2.12
   3-Phospho-D-glycerate <=> D-Glycerate 2-phosphate  (cytosol)
   Genes: WP_073178451.1

13. Succinyldiaminopimelate transaminase, EC 2.6.1.17
   L-Glutamate + N-Succinyl-2-L-amino-6-oxoheptanedioate => 2-Oxoglutarate + N-Succinyl-LL-2,6-diaminoheptanedioate  (cytosol)